Organism: Dicaeum eximium. Proteins placed by automatic annotation (unreviewed entries).

Sub-pathway: alpha-D-mannose 1-phosphate from D-fructose 6-phosphate
Step 1 of 2: mannose-6-phosphate isomerase (EC 5.3.1.8). Genes: Mpi (DICEXI_R05539, A0A7K9JIU7)
  D-mannose 6-phosphate = D-fructose 6-phosphate [RHEA:12356]
Step 2 of 2: phosphomannomutase (EC 5.4.2.8). Genes: Pmm2 (DICEXI_R00787, A0A7K9K737), Pmm1 (DICEXI_R10474, A0A7K9KFQ9)
  alpha-D-mannose 1-phosphate = D-mannose 6-phosphate [RHEA:11140]

Not placed at a step:
Other members. Genes: Gmppba (DICEXI_R12079, A0A7K9K1Q0)

Pathway: GDP-alpha-D-mannose biosynthesis (nucleotide-sugar biosynthesis) in Dicaeum eximium.
